One subsystem of AGORA2 Enterococcus faecalis ERR2221236, a genome-scale metabolic model of Enterococcus faecalis ERR2221236, version 2.01: 8 reactions and 8 genes.

1. 3-deoxy-D-arabino-heptulosonate 7-phosphate synthetase, EC 4.1.2.15
   D-Erythrose 4-phosphate + Water + Phosphoenolpyruvate → 2-Dehydro-3-deoxy-D-arabino-heptonate 7-phosphate + hydrogenphosphate  (cytosol)
   Genes: ERR2221236.contigs.RAST.CDS.2451 and unknown genes
   MetaNetX MNXR1486

2. 3-dehydroquinate synthase, EC 4.2.3.4
   2-Dehydro-3-deoxy-D-arabino-heptonate 7-phosphate → 3-Dehydroquinate + hydrogenphosphate  (cytosol)
   Genes: ERR2221236.contigs.RAST.CDS.2452
   MetaNetX MNXR1594

3. 3-dehydroquinate dehydratase, irreversible, EC 4.2.1.10
   3-Dehydroquinate → 3-Dehydroshikimate + Water  (cytosol)
   Genes: ERR2221236.contigs.RAST.CDS.2610
   MetaNetX MNXR55233

4. shikimate dehydrogenase, EC 1.1.1.25
   3-Dehydroshikimate + proton + Nicotinamide adenine dinucleotide phosphate - reduced ⇌ Nicotinamide adenine dinucleotide phosphate + Shikimate  (cytosol)
   Genes: ERR2221236.contigs.RAST.CDS.2450
   MetaNetX MNXR55917

5. shikimate kinase, EC 2.7.1.71
   ATP + Shikimate → ADP + proton + Shikimate 5-phosphate  (cytosol)
   Genes: ERR2221236.contigs.RAST.CDS.2456
   MetaNetX MNXR4842

6. 3-phosphoshikimate 1-carboxyvinyltransferase, EC 2.5.1.19
   Phosphoenolpyruvate + Shikimate 5-phosphate ⇌ 5-O-(1-Carboxyvinyl)-3-phosphoshikimate + hydrogenphosphate  (cytosol)
   Genes: ERR2221236.contigs.RAST.CDS.2455
   MetaNetX MNXR4464

7. chorismate synthase, EC 4.2.3.5
   5-O-(1-Carboxyvinyl)-3-phosphoshikimate → chorismate + hydrogenphosphate  (cytosol)
   Genes: ERR2221236.contigs.RAST.CDS.2453
   MetaNetX MNXR1160

8. prephenate dehydratase, EC 4.2.1.51
   proton + Prephenate → Carbon dioxide + Water + keto-phenylpyruvate  (cytosol)
   Genes: ERR2221236.contigs.RAST.CDS.2457
   MetaNetX MNXR4404

Genes: ERR2221236.contigs.RAST.CDS.2453, ERR2221236.contigs.RAST.CDS.2451, ERR2221236.contigs.RAST.CDS.2452, ERR2221236.contigs.RAST.CDS.2610, ERR2221236.contigs.RAST.CDS.2457, ERR2221236.contigs.RAST.CDS.2455, ERR2221236.contigs.RAST.CDS.2450, ERR2221236.contigs.RAST.CDS.2456

Subsystem: Phenylalanine metabolism